A KEGG organism pathway
Organism: Mycolicibacterium poriferae (Prokaryotes > Bacteria > Actinomycetota > Mycolicibacterium)
Projected from a reference pathway through KEGG orthologs, so not all of it need apply to this organism.

Reaction sequence 1
1. L-Glutamate => L-Glutamyl 5-phosphate. ATP + L-Glutamate <=> ADP + L-Glutamyl 5-phosphate (R00239, EC 2.7.2.11). Catalysed by glutamate 5-kinase: proB (MPOR_41000).
2. L-Glutamyl 5-phosphate => L-Glutamate 5-semialdehyde. L-Glutamate 5-semialdehyde + Orthophosphate + NADP+ <=> L-Glutamyl 5-phosphate + NADPH + H+ (R03313, EC 1.2.1.41). Catalysed by glutamate-5-semialdehyde dehydrogenase: proA (MPOR_40880).
3. L-Glutamate 5-semialdehyde <=> (S)-1-Pyrroline-5-carboxylate. L-Glutamate 5-semialdehyde <=> (S)-1-Pyrroline-5-carboxylate + H2O (R03314). Non-enzymatic.
4. (S)-1-Pyrroline-5-carboxylate <=> L-Proline. L-Proline + NADP+ <=> (S)-1-Pyrroline-5-carboxylate + NADPH + H+ (R01251, EC 1.5.1.2). Catalysed by pyrroline-5-carboxylate reductase: proC (MPOR_11820).

Reaction sequence 2
1. L-Proline => (S)-1-Pyrroline-5-carboxylate. L-Proline + Quinone <=> (S)-1-Pyrroline-5-carboxylate + Hydroquinone (R01253, EC 1.5.5.2). Catalysed by RHH-type transcriptional regulator, proline utilization regulon repressor / proline dehydrogenase / delta 1-pyrroline-5-carboxylate dehydrogenase: MPOR_45890.
2. (S)-1-Pyrroline-5-carboxylate <=> L-Glutamate 5-semialdehyde. L-Glutamate 5-semialdehyde <=> (S)-1-Pyrroline-5-carboxylate + H2O (R03314). Non-enzymatic.
3. L-Glutamate 5-semialdehyde => L-Glutamate. L-Glutamate 5-semialdehyde + NADP+ + H2O <=> L-Glutamate + NADPH + H+ (R13148, EC 1.2.1.88). Catalysed by RHH-type transcriptional regulator, proline utilization regulon repressor / proline dehydrogenase / delta 1-pyrroline-5-carboxylate dehydrogenase: MPOR_45890.

Reaction sequence 3
1. L-Ornithine <=> L-Glutamate 5-semialdehyde. L-Ornithine + 2-Oxoglutarate <=> L-Glutamate 5-semialdehyde + L-Glutamate (R00667, EC 2.6.1.13). Catalysed by ornithine--oxo-acid transaminase: rocD (MPOR_15700).
2. L-Glutamate 5-semialdehyde <=> (S)-1-Pyrroline-5-carboxylate. L-Glutamate 5-semialdehyde <=> (S)-1-Pyrroline-5-carboxylate + H2O (R03314). Non-enzymatic.
3. (S)-1-Pyrroline-5-carboxylate <=> L-Proline. L-Proline + NAD+ <=> (S)-1-Pyrroline-5-carboxylate + NADH + H+ (R01248, EC 1.5.1.2). Catalysed by pyrroline-5-carboxylate reductase: proC. Alternatively: Reaction R01251 (proC), as in step 4 of reaction sequence 1.
4. L-Proline => (S)-1-Pyrroline-5-carboxylate. Reaction R01253 (MPOR_45890), as in step 1 of reaction sequence 2.

Reaction sequence 4 (genes listed for only part of it)
1. Putrescine => N-Acetylputrescine. Reaction R01156. No gene is listed for this step.
2. N-Acetylputrescine => N4-Acetylaminobutanal. N-Acetylputrescine + H2O + Oxygen <=> N4-Acetylaminobutanal + Ammonia + Hydrogen peroxide (R04025, EC 1.4.3.4). Catalysed by monoamine oxidase: MPOR_01800, MPOR_21870.
3. N4-Acetylaminobutanal => 4-Acetamidobutanoate. N4-Acetylaminobutanal + NAD+ + H2O <=> 4-Acetamidobutanoate + NADH + H+ (R05050, EC 1.2.1.3). Catalysed by aldehyde dehydrogenase (NAD+): MPOR_06770, MPOR_07870, MPOR_23360, MPOR_25550, MPOR_42740, MPOR_50710, MPOR_52620.
4. 4-Acetamidobutanoate => 4-Aminobutanoate. Reaction R01987. No gene is listed for this step.

Further reactions
Agmatine => Putrescine. Agmatine + H2O <=> Putrescine + Urea (R01157, EC 3.5.3.11). Catalysed by agmatinase: MPOR_11630.
L-Arginine => L-Ornithine. L-Arginine + 2 H2O <=> L-Ornithine + CO2 + 2 Ammonia (R13308, EC 3.5.3.27). Catalysed by arginine dihydrolase: MPOR_15710.
4-Guanidinobutanamide => 4-Guanidinobutanoate. 4-Guanidinobutanamide + H2O <=> 4-Guanidinobutanoate + Ammonia (R03180, EC 3.5.1.4). Catalysed by amidase: MPOR_25420, MPOR_34630, amiA2 (MPOR_40140), MPOR_42430.
N-Carbamoylputrescine => Putrescine. N-Carbamoylputrescine + H2O <=> Putrescine + CO2 + Ammonia (R01152, EC 3.5.1.53). Catalysed by N-carbamoylputrescine amidase: MPOR_14730.
4-Aminobutyraldehyde => 4-Aminobutanoate. 4-Aminobutyraldehyde + NADP+ + H2O <=> 4-Aminobutanoate + NADPH + H+ (R01986, EC 1.2.1.3). Catalysed by aldehyde dehydrogenase (NAD+): MPOR_06770, MPOR_07870, MPOR_23360, MPOR_25550, MPOR_42740, MPOR_50710, MPOR_52620.
4-Aminobutyraldehyde => 4-Aminobutanoate. 4-Aminobutyraldehyde + NAD+ + H2O <=> 4-Aminobutanoate + NADH + H+ (R02549, EC 1.2.1.19, 1.2.1.3). Catalysed by aldehyde dehydrogenase (NAD+): MPOR_06770, MPOR_07870, MPOR_23360, MPOR_25550, MPOR_42740, MPOR_50710, MPOR_52620; aminobutyraldehyde dehydrogenase: MPOR_02460.
Spermine => Spermidine. Spermine + Oxygen + H2O <=> Spermidine + 3-Aminopropanal + Hydrogen peroxide (R09076, EC 1.5.3.17). Catalysed by polyamine oxidase: MPOR_44830.
Spermidine => Putrescine. Spermidine + Oxygen + H2O <=> Putrescine + 3-Aminopropanal + Hydrogen peroxide (R09077, EC 1.5.3.17). Catalysed by polyamine oxidase: MPOR_44830.
Creatinine => N-Methylhydantoin. Creatinine + H2O <=> N-Methylhydantoin + Ammonia (R02922, EC 3.5.4.21). Catalysed by cytosine/creatinine deaminase: MPOR_41890.
L-Glutamate 5-semialdehyde => L-Glutamate. L-Glutamate 5-semialdehyde + NAD+ + H2O <=> L-Glutamate + NADH + H+ (R00245, EC 1.2.1.88). Catalysed by RHH-type transcriptional regulator, proline utilization regulon repressor / proline dehydrogenase / delta 1-pyrroline-5-carboxylate dehydrogenase: MPOR_45890.
(S)-1-Pyrroline-5-carboxylate => L-Glutamate. (S)-1-Pyrroline-5-carboxylate + NAD+ + 2 H2O <=> L-Glutamate + NADH + H+ (R00707, EC 1.2.1.88). Catalysed by RHH-type transcriptional regulator, proline utilization regulon repressor / proline dehydrogenase / delta 1-pyrroline-5-carboxylate dehydrogenase: MPOR_45890.
L-1-Pyrroline-3-hydroxy-5-carboxylate => Hydroxyproline. Hydroxyproline + NAD+ <=> L-1-Pyrroline-3-hydroxy-5-carboxylate + NADH + H+ (R03291, EC 1.5.1.2). Catalysed by pyrroline-5-carboxylate reductase: proC.
L-1-Pyrroline-3-hydroxy-5-carboxylate => Hydroxyproline. Hydroxyproline + NADP+ <=> L-1-Pyrroline-3-hydroxy-5-carboxylate + NADPH + H+ (R03293, EC 1.5.1.2). Catalysed by pyrroline-5-carboxylate reductase: proC.
L-4-Hydroxyglutamate semialdehyde => L-erythro-4-Hydroxyglutamate. L-erythro-4-Hydroxyglutamate + NADH + H+ <=> L-4-Hydroxyglutamate semialdehyde + NAD+ + H2O (R05051, EC 1.2.1.88). Catalysed by RHH-type transcriptional regulator, proline utilization regulon repressor / proline dehydrogenase / delta 1-pyrroline-5-carboxylate dehydrogenase: MPOR_45890.
L-1-Pyrroline-3-hydroxy-5-carboxylate => L-erythro-4-Hydroxyglutamate. L-1-Pyrroline-3-hydroxy-5-carboxylate + NAD+ + 2 H2O <=> L-erythro-4-Hydroxyglutamate + NADH + H+ (R04444, EC 1.2.1.88). Catalysed by RHH-type transcriptional regulator, proline utilization regulon repressor / proline dehydrogenase / delta 1-pyrroline-5-carboxylate dehydrogenase: MPOR_45890.
L-1-Pyrroline-3-hydroxy-5-carboxylate => L-erythro-4-Hydroxyglutamate. L-1-Pyrroline-3-hydroxy-5-carboxylate + NADP+ + 2 H2O <=> L-erythro-4-Hydroxyglutamate + NADPH + H+ (R04445, EC 1.2.1.88). Catalysed by RHH-type transcriptional regulator, proline utilization regulon repressor / proline dehydrogenase / delta 1-pyrroline-5-carboxylate dehydrogenase: MPOR_45890.
Peptide => L-Proline. Peptide + H2O <=> L-Proline + Peptide (R00135, EC 3.4.11.5). Catalysed by proline iminopeptidase: MPOR_45020.

Other genes on the map
speB_1 (MPOR_13010): agmatinase [K25365; EC 3.5.3.7, 3.5.3.10]
speB_2 (MPOR_21230): agmatinase [K25365; EC 3.5.3.7, 3.5.3.10]

The pathway described above: Arginine and proline metabolism - Mycolicibacterium poriferae
KEGG pathway mpof00330
Class: Metabolism > Amino acid metabolism

Modules complete in this genome
Proline biosynthesis, glutamate => proline (M00015)
Proline degradation, proline => glutamate (M00970)
